KBase model GCF_000019365.1: genome-scale metabolic model of Methylobacterium sp. 4-46

The model has 1340 reactions, 1212 metabolites and 1316 genes. Metabolites by compartment: cytosol 1105, extracellular space 107.
The model file names no subsystems; reactions are grouped by the subsystem or pathway that their identifiers have in BiGG, VMH, KEGG or MetaCyc, so a group may be only a fragment of its pathway.

Subsystems (reactions, genes):
- Reactions with no subsystem: 225, 282
- Exchange and demand reactions: 110, 0
- Glycerophospholipid metabolism: 92, 19
- Transport: 73, 121
- Purine metabolism: 54, 85
- Porphyrin and chlorophyll metabolism: 46, 39
- Pyrimidine metabolism: 41, 40
- Transport, Inner Membrane: 37, 142
- Fatty acid biosynthesis: 30, 53
- Arginine and proline metabolism: 25, 31
- Glycine, serine and threonine metabolism: 23, 39
- Glycolysis / Gluconeogenesis: 22, 48
- Cysteine and methionine metabolism: 19, 23
- Valine, leucine and isoleucine degradation: 19, 34
- Phenylalanine, tyrosine and tryptophan biosynthesis: 19, 20
- Lipopolysaccharide biosynthesis: 18, 9
- Fatty acid elongation: 17, 18
- Glyoxylate and dicarboxylate metabolism: 17, 35
- Pentose phosphate pathway: 17, 22
- Histidine metabolism: 16, 24
- Nicotinate and nicotinamide metabolism: 14, 13
- Ubiquinone and other terpenoid-quinone biosynthesis: 14, 14
- Folate biosynthesis: 13, 17
- Terpenoid backbone biosynthesis: 13, 8
- Alanine, aspartate and glutamate metabolism: 13, 28
- Inorganic Ion Transport and Metabolism: 12, 30
- Oxidative Phosphorylation: 12, 38
- Citrate cycle (TCA cycle): 12, 15
- Vitamin B6 metabolism: 11, 9
- Pantothenate and CoA biosynthesis: 11, 11
- Pyruvate metabolism: 11, 18
- Benzoate degradation: 10, 17
- Lysine biosynthesis: 10, 7
- Amino sugar and nucleotide sugar metabolism: 10, 18
- Lipopolysaccharide Biosynthesis / Recycling: 10, 0
- Riboflavin metabolism: 9, 7
- Valine, leucine and isoleucine biosynthesis: 9, 11
- Nitrogen metabolism: 9, 16
- One carbon pool by folate: 8, 9
- Peptidoglycan biosynthesis: 7, 5
- Propanoate metabolism: 7, 16
- Glutathione metabolism: 6, 15
- Starch and sucrose metabolism: 6, 9
- Streptomycin biosynthesis: 6, 12
- Phenylalanine metabolism: 6, 14
- Thiamine metabolism: 6, 7
- Cofactor and Prosthetic Group Biosynthesis: 5, 8
- beta-Alanine metabolism: 5, 19
- Ascorbate and aldarate metabolism: 5, 3
- Fatty Acid Degradation: 5, 19
- Methane metabolism: 5, 7
- Naphthalene degradation: 5, 7
- Pentose and glucuronate interconversions: 5, 7
- Fructose and mannose metabolism: 4, 6
- Butanoate metabolism: 4, 21
- Carbon fixation in photosynthetic organisms: 4, 8
- Sulfur metabolism: 4, 4
- Tryptophan metabolism: 4, 4
- Alternate Carbon Metabolism: 4, 4
- Galactose metabolism: 4, 15
- Glycerolipid metabolism: 4, 17
- Carotenoid biosynthesis: 3, 4
- Tyrosine metabolism: 3, 3
- Inositol phosphate metabolism: 3, 5
- D-Alanine metabolism: 3, 2
- Lysine degradation: 3, 5
- D-Glutamine and D-glutamate metabolism: 3, 3
- Biotin metabolism: 3, 3
- Synthesis and degradation of ketone bodies: 3, 11
- Biosynthesis of siderophore group nonribosomal peptides: 2, 6
- Cysteine Metabolism: 2, 3
- glycerol-3-phosphate to cytochrome bo oxidase electron transfer: 2, 1
- Taurine and hypotaurine metabolism: 2, 7
- Transport, extracellular: 2, 2
- catechol degradation to beta-ketoadipate: 2, 4
- Aminobenzoate degradation: 2, 10
- Transport, Outer Membrane Porin: 2, 3
- superpathway of chorismate metabolism: 2, 1
- Citric Acid Cycle: 2, 6
- adenosylcobalamin biosynthesis II (aerobic): 2, 1
- aerobic respiration I (cytochrome c): 2, 10
- long-chain fatty acid activation: 2, 15
- Valine, leucine, and isoleucine metabolism: 2, 8
- Lipid A-core biosynthesis (E. coli K-12): 2, 0
- superpathway of (Kdo)2-lipid A biosynthesis: 1, 1
- (aminomethyl)phosphonate degradation: 1, 1
- Amino acids and related molecules: 1, 1
- Polycyclic aromatic hydrocarbon degradation: 1, 2
- spermine and spermidine degradation I: 1, 1
- Transport, Vacuolar: 1, 0
- Purine and Pyrimidine Biosynthesis: 1, 3
- Cyanoamino acid metabolism: 1, 5
- Vitamin B12 metabolism: 1, 1
- Butirosin and neomycin biosynthesis: 1, 2
- superpathway of phospholipid biosynthesis I (bacteria): 1, 2
- Peptidoglycan Metabolism: 1, 1
- Transport, periplasmatic: 1, 1
- superoxide radicals degradation: 1, 3
- Dioxin degradation: 1, 2
- Oxidoreduction of electron transfer metabolites: 1, 14
- rubber biosynthesis: 1, 2
- Alanine and Aspartate Metabolism: 1, 4
- heterolactic fermentation: 1, 1
- ATP biosynthesis: 1, 6
- enterobacterial common antigen biosynthesis: 1, 1
- Selenocompound metabolism: 1, 1
- pyruvate to cytochrome bo oxidase electron transfer: 1, 1
- Methionine and cysteine metabolism: 1, 2
- L-valine degradation I: 1, 1
- Carbon fixation pathways in prokaryotes: 1, 6
- superpathway of cytosolic glycolysis (plants), pyruvate dehydrogenase and TCA cycle: 1, 3
- Styrene degradation: 1, 2
- Carbohydrates and related molecules: 1, 2
- trehalose biosynthesis I: 1, 1
- Nucleotide Metabolism: 1, 2
- arsenic detoxification (mammals): 1, 1
- superpathway of histidine, purine, and pyrimidine biosynthesis: 1, 3
- Respiration: 1, 1
- Alternate Carbon: 1, 1
- pentose phosphate pathway (oxidative branch) I: 1, 2
- Fatty acid activation: 1, 15
- Fatty acid synthesis: 1, 0
- Threonine and Lysine Metabolism: 1, 0
- L-lysine biosynthesis I: 1, 0
- Lipids: 1, 0
- Toluene degradation: 1, 0
- 1,3-propanediol biosynthesis (engineered): 1, 0
- Teichoic acid biosynthesis: 1, 0

Biomass reaction GramNegativeBiomass auto biomass: 35.5403 H2O + 40.1102 ATP + 0.00309647 NAD + 0.00309647 NADP + 0.00309647 CoA + 0.00309647 FAD + 0.00309647 Pyridoxal phosphate + 0.00309647 S-Adenosyl-L-methionine + 0.219088 L-Glutamate + 0.00309647 Heme + 0.00309647 Mn2+ + 0.50987 Glycine + 0.00309647 Zn2+ + 0.427934 L-Alanine + 0.135407 GTP + 0.285438 L-Lysine + 0.200831 L-Aspartate + 0.00309647 GSH + 0.00309647 Sulfate + 0.246697 L-Arginine + 0.0841036 CTP + 0.219088 L-Glutamine + 0.179456 L-Serine + 0.00309647 TPP + 0.00309647 Cu2+ + 0.127801 L-Methionine + 0.0908319 UTP + 0.00309647 Ca2+ + 0.0472019 L-Tryptophan + 0.154519 L-Phenylalanine + 0.120677 L-Tyrosine + 0.0761465 L-Cysteine + 0.00309647 Tetrahydrofolate + 0.00309647 Cl- + 0.375389 L-Leucine + 0.00912975 dATP + 0.00309647 Putrescine + 0.0792636 L-Histidine + 0.184355 L-Proline + 0.200831 L-Asparagine + 0.00309647 Co2+ + 0.352233 L-Valine + 0.211073 L-Threonine + 0.00309647 Calomide + 0.00309647 10-Formyltetrahydrofolate + 0.00309647 K+ + 0.00309647 Riboflavin + 0.0229045 dGTP + 0.00309647 Mg + 0.00309647 Spermidine + 0.241799 L-Isoleucine + 0.00309647 5-Methyltetrahydrofolate + 0.0229045 dCTP + 0.00912975 TTP + 0.00309647 Siroheme + 0.0250106 Bactoprenyl diphosphate + 0.00309647 Fe2+ + 0.00309647 fe3 + 0.00309647 ACP + 0.00309647 2-Demethylmenaquinone 8 + 0.0250106 core oligosaccharide lipid A + 0.00309647 Menaquinone 8 + 0.010648 phosphatidylethanolamine dioctadecanoyl + 0.010648 Phosphatidylglycerol dioctadecanoyl + 0.00309647 Ubiquinone-8 + 0.0250106 Peptidoglycan polymer (n subunits) + 0.010648 Diisoheptadecanoylphosphatidylethanolamine + 0.010648 Dianteisoheptadecanoylphosphatidylethanolamine + 0.010648 Diisoheptadecanoylphosphatidylglycerol + 0.010648 Dianteisoheptadecanoylphosphatidylglycerol + 0.010648 Stearoylcardiolipin (B. subtilis) + 0.010648 Isoheptadecanoylcardiolipin (B. subtilis) + 0.010648 Anteisoheptadecanoylcardiolipin (B. subtilis) + Protein biosynthesis + DNA replication + RNA transcription => 40 ADP + 39.9969 Phosphate + 0.484587 PPi + 40 H+ + 0.00309647 Dimethylbenzimidazole + 0.00309647 Cobinamide + Biomass + 0.00309647 apo-ACP + 0.0250106 Peptidoglycan polymer (n-1 subunits)